1547448.3 (emmamglass/ProbioticsAndWomensHealth): Terpenoid backbone biosynthesis
Organism: Arachnia rubra
15 reactions and 13 genes.
The model file names no subsystems; reactions are grouped by the subsystem or pathway that their identifiers have in BiGG, VMH, KEGG or MetaCyc, so a group may be only a fragment of its pathway.
Gene identifiers with a prefix, such as ppc:HMPREF9154_0558, appear to be sequence matches in KEGG and can belong to other species.

reaction | equation | compartment | EC | gene rule | PMID
Cdp-Me Kinase | 4--cytidine5-diphospho-2-C-methyl-D-erythritol + ATP ⇌ 2-phospho-4--cytidine5-diphospho-2-C-methyl-D-erythritol + ADP + H+ | cytosol | 2.7.1.148 | ppc:HMPREF9154_0558 | -
(E)-4-hydroxy-3-methylbut-2-en-1-yl-diphosphate:oxidized ferredoxin | 2-C-methyl-D-erythritol2-4-cyclodiphosphate + 2 Reducedferredoxin + 2 H+ ⇌ 1-Hydroxy-2-methyl-2-butenyl 4-diphosphate + 2 Oxidizedferredoxin + H2O | cytosol | 1.17.7.1 | ppc:HMPREF9154_1260 | -
(E)-4-hydroxy-3-methylbut-2-en-1-yl diphosphate reductase | NADH + H+ + 1-Hydroxy-2-methyl-2-butenyl 4-diphosphate → DMAPP + H2O + NAD | cytosol | 1.17.1.2 | ppc:HMPREF9154_2680 or mtho:MOTHE_c13140 | -
Isopentenylpyrophosphate Isomerase | Isopentenyldiphosphate ⇌ DMAPP | cytosol | 5.3.3.2 | ppc:HMPREF9154_0773 | -
(2E,6E)-farnesyl diphosphate synthetase | Isopentenyldiphosphate + DMAPP → PPi + H+ + Geranyldiphosphate | cytosol | 2.5.1.1 | ppc:HMPREF9154_2063 | -
(2E,6E)-farnesyl diphosphate synthase | Geranyldiphosphate + Isopentenyldiphosphate → PPi + H+ + Farnesyldiphosphate | cytosol | 2.5.1.10 | ppc:HMPREF9154_2063 | -
Heppp Synthase | 4 Isopentenyldiphosphate + Farnesyldiphosphate → all-trans-Heptaprenyl diphosphate + 4 PPi + 4 H+ | cytosol | 2.5.1.30 | ppc:HMPREF9154_2395 | -
Trans,Trans-Farnesyl-Diphosphate:Isopentenyl-Diphosphate Farnesyltranstransferase | Isopentenyldiphosphate + Farnesyldiphosphate → PPi + H+ + Geranylgeranyl diphosphate | cytosol | 2.5.1.29 | ppc:HMPREF9154_2063 | -
Z-farnesyl diphosphate synthase | Isopentenyldiphosphate + Geranyldiphosphate → PPi + H+ + (2Z,6E)-Farnesyl diphosphate | cytosol | 2.5.1.68 | ppc:HMPREF9154_2688 | -
(2Z,6E)-farnesyl-diphosphate:isopentenyl-diphosphate cistransferase (adding 9-11 isopentenyl units) | (2Z,6E)-Farnesyl diphosphate + Isopentenyldiphosphate ⇌ trans,polycis-Polyprenyl diphosphate + PPi + H+ | cytosol | 2.5.1.88 | sro:Sros_2336 | -
(E)-4-hydroxy-3-methylbut-2-en-1-yl diphosphate reductase | NADPH + H+ + 1-Hydroxy-2-methyl-2-butenyl 4-diphosphate → H2O + NADP + Isopentenyldiphosphate | cytosol | 1.17.1.2 | ppc:HMPREF9154_2680 or mtho:MOTHE_c13140 | -
1-Deoxy-D-xylulose-5-phosphate isomeroreductase | 2-C-methyl-D-erythritol4-phosphate + NADP ⇌ NADPH + H+ + 1-deoxy-D-xylulose5-phosphate | cytosol | 1.1.1.267 | ppc:HMPREF9154_1116 | -
Atp:(R)-5-Phosphomevalonate Phosphotransferase | 5-phosphomevalonate + ATP + H+ ⇌ ADP + 5-diphosphomevalonate | cytosol | 2.7.4.2 | ppc:HMPREF9154_0774 | -
Atp:(R)-5-Diphosphomevalonate Carboxy-Lyase (Adding Atp; Isopentenyl-Diphosphate-Forming) | 5-diphosphomevalonate + ATP → Isopentenyldiphosphate + ADP + Phosphate + CO2 | cytosol | 4.1.1.33 | acq:AM609_08005 | -
2-C-methyl-D-erythritol 2,4-cyclodiphosphate synthase | CMP + 2-C-methyl-D-erythritol2-4-cyclodiphosphate → 2-phospho-4--cytidine5-diphospho-2-C-methyl-D-erythritol | cytosol | 4.6.1.12 | ppc:HMPREF9154_0683 | -

Genes: ppc:HMPREF9154_0558, ppc:HMPREF9154_2395, ppc:HMPREF9154_1260, ppc:HMPREF9154_2680, mtho:MOTHE_c13140, sro:Sros_2336, acq:AM609_08005, ppc:HMPREF9154_1116, ppc:HMPREF9154_0774, ppc:HMPREF9154_0773, ppc:HMPREF9154_2063, ppc:HMPREF9154_2688, ppc:HMPREF9154_0683